A KEGG organism pathway
Organism: Leishmania sp. Namibia (Eukaryotes > Protists > Euglenozoa > Kinetoplasts)
Genes are placed on KEGG's reference pathway by orthology. The organism may not use every step.

Reaction sequence 1
Step 1: Phosphatidylethanolamine => Phosphatidyl-N-methylethanolamine. S-Adenosyl-L-methionine + Phosphatidylethanolamine <=> S-Adenosyl-L-homocysteine + Phosphatidyl-N-methylethanolamine (R02056, EC 2.1.1.17). Catalysed by phosphatidylethanolamine/phosphatidyl-N-methylethanolamine N-methyltransferase: JIQ42_02847 (94186546); phosphatidylethanolamine N-methyltransferase: JIQ42_02943 (94186633).
Step 2: Phosphatidyl-N-methylethanolamine => Phosphatidyl-N-dimethylethanolamine. S-Adenosyl-L-methionine + Phosphatidyl-N-methylethanolamine <=> S-Adenosyl-L-homocysteine + Phosphatidyl-N-dimethylethanolamine (R03424, EC 2.1.1.71). Catalysed by phosphatidylethanolamine/phosphatidyl-N-methylethanolamine N-methyltransferase: JIQ42_02847.
Step 3: Phosphatidyl-N-dimethylethanolamine => Phosphatidylcholine. S-Adenosyl-L-methionine + Phosphatidyl-N-dimethylethanolamine <=> S-Adenosyl-L-homocysteine + Phosphatidylcholine (R01320, EC 2.1.1.71). Catalysed by phosphatidylethanolamine/phosphatidyl-N-methylethanolamine N-methyltransferase: JIQ42_02847.

Reaction sequence 2 (genes listed for only part of it)
Step 1: Ethanolamine => Ethanolamine phosphate. Reaction R01468. No gene is listed for this step.
Step 2: Ethanolamine phosphate => CDP-ethanolamine. CTP + Ethanolamine phosphate <=> Diphosphate + CDP-ethanolamine (R02038, EC 2.7.7.14). Catalysed by ethanolamine-phosphate cytidylyltransferase: JIQ42_02244 (94185964).
Step 3: CDP-ethanolamine => Phosphatidylethanolamine. CDP-ethanolamine + 1,2-Diacyl-sn-glycerol <=> CMP + Phosphatidylethanolamine (R02057, EC 2.7.8.1). Catalysed by ethanolaminephosphotransferase: JIQ42_00638 (94184401).

Reaction sequence 3 (genes listed for only part of it)
Step 1: Phosphatidate => CDP-diacylglycerol. CTP + Phosphatidate <=> Diphosphate + CDP-diacylglycerol (R01799, EC 2.7.7.41). Catalysed by phosphatidate cytidylyltransferase: JIQ42_05084 (94188729).
Step 2: CDP-diacylglycerol => Phosphatidylserine. Reaction R01800. No gene is listed for this step.
Step 3: Phosphatidylserine => Phosphatidylethanolamine. Phosphatidylserine <=> Phosphatidylethanolamine + CO2 (R02055, EC 4.1.1.65). Catalysed by phosphatidylserine decarboxylase: JIQ42_01265 (94185011).

Further reactions
- Phosphatidate => 1,2-Diacyl-sn-glycerol. Phosphatidate + H2O <=> 1,2-Diacyl-sn-glycerol + Orthophosphate (R02239, EC 3.1.3.4). Catalysed by phospholipid phosphatase: JIQ42_05842 (94189462); phosphatidate phosphatase LPIN: JIQ42_07783 (94191356).
- 1,2-Diacyl-sn-glycerol => Phosphatidate. ATP + 1,2-Diacyl-sn-glycerol <=> ADP + Phosphatidate (R02240, EC 2.7.1.107). Catalysed by diacylglycerol kinase (ATP): JIQ42_01343 (94185086).
- sn-Glycero-3-phosphocholine => sn-Glycerol 3-phosphate + Choline. sn-Glycero-3-phosphocholine + H2O <=> Choline + sn-Glycerol 3-phosphate (R01030, EC 3.1.4.46). Catalysed by glycerophosphoryl diester phosphodiesterase: JIQ42_00646 (94184408).
- sn-Glycerol 3-phosphate <=> Glycerone phosphate. sn-Glycerol 3-phosphate + NAD+ <=> Glycerone phosphate + NADH + H+ (R00842, EC 1.1.1.8). Catalysed by glycerol-3-phosphate dehydrogenase (NAD+): JIQ42_07892 (94191462).
- Glycerone phosphate => Acylglycerone phosphate. Acyl-CoA + Glycerone phosphate <=> CoA + Acylglycerone phosphate (R01013, EC 2.3.1.42). Catalysed by glyceronephosphate O-acyltransferase: JIQ42_01455 (94185195).
- sn-Glycerol 3-phosphate <=> Glycerone phosphate. sn-Glycerol 3-phosphate + FAD <=> Glycerone phosphate + FADH2 (R00848, EC 1.1.5.3). Catalysed by glycerol-3-phosphate dehydrogenase: JIQ42_02976 (94186665), JIQ42_05668 (94189290).
- sn-Glycerol 3-phosphate => 1-Acyl-sn-glycerol 3-phosphate. sn-Glycerol 3-phosphate + Acyl-CoA <=> 1-Acyl-sn-glycerol 3-phosphate + CoA (R00851, EC 2.3.1.15). Catalysed by glycerol-3-phosphate O-acyltransferase / dihydroxyacetone phosphate acyltransferase: JIQ42_08207 (94191768).
- Phosphatidylethanolamine => Ethanolamine phosphate + 1,2-Diacyl-sn-glycerol. Phosphatidylethanolamine + H2O <=> 1,2-Diacyl-sn-glycerol + Ethanolamine phosphate (R02052, EC 3.1.4.62). Catalysed by sphingomyelin synthase / ceramide phosphoethanolamine synthase / phosphatidylethanolamine phospholipase C: JIQ42_01303 (94185047).
- sn-Glycero-3-phosphoethanolamine => Ethanolamine + sn-Glycerol 3-phosphate. sn-Glycero-3-phosphoethanolamine + H2O <=> Ethanolamine + sn-Glycerol 3-phosphate (R01470, EC 3.1.4.46). Catalysed by glycerophosphoryl diester phosphodiesterase: JIQ42_00646.
- CDP-diacylglycerol => Phosphatidylglycerophosphate. CDP-diacylglycerol + sn-Glycerol 3-phosphate <=> CMP + Phosphatidylglycerophosphate (R01801, EC 2.7.8.5). Catalysed by CDP-diacylglycerol---glycerol-3-phosphate 3-phosphatidyltransferase: JIQ42_06549 (94190155).
- CDP-diacylglycerol => 1-Phosphatidyl-D-myo-inositol. CDP-diacylglycerol + myo-Inositol <=> CMP + 1-Phosphatidyl-D-myo-inositol (R01802, EC 2.7.8.11). Catalysed by CDP-diacylglycerol--inositol 3-phosphatidyltransferase: JIQ42_05178 (94188817).

The pathway described above: Glycerophospholipid metabolism - Leishmania sp. Namibia
KEGG pathway lein00564
Class: Metabolism > Lipid metabolism

Modules complete in this genome
- Phosphatidylcholine (PC) biosynthesis, PE => PC (M00091)
